Ascorbate and aldarate metabolism in Propionibacterium avidum ATCC 25577
Subsystem of AGORA2 Propionibacterium avidum ATCC 25577, a genome-scale metabolic model of Propionibacterium avidum ATCC 25577, version 2.01. It holds 4 reactions and 5 genes.
Reactions are grouped by the subsystem they have in other AGORA2 strains.

reaction | equation | compartment | EC | gene rule | PMID
galactarate dehydratase | D-Galactarate -> 5-Dehydro-4-deoxy-D-glucarate + H2O | cytoplasm | 4.2.1.42 | WP_004810321.1 or HMPREF9153_RS05945 | -
glucarate dehydratase | D-glucarate(2-) -> 5-Dehydro-4-deoxy-D-glucarate + H2O | cytoplasm | 4.2.1.40 | WP_004808996.1 | -
D-glucarate hydro-lyase | D-glucarate(2-) -> 2-Dehydro-3-deoxy-D-glucarate + H2O | cytoplasm | 4.2.1.40 | WP_004808996.1 | -
L-Gulono-1,4-lactone lactonohydrolase | L-gulono-1,4-lactone + H2O <-> L-gulonate + H+ | cytoplasm | - | WP_004810870.1 or WP_004811215.1 | -